# Protein biosynthesis > organelle machinery > plastidial ribosome > plastidial ribosome-associated proteins

Organism: Oryza sativa ssp. japonica
Source: MapMan bin assignment (PLAZA 5.0)

Protein biosynthesis > organelle machinery > plastidial ribosome > plastidial ribosome-associated proteins > hibernation-promoting factor (PSRP1) (1):
- LOC4334840 (ribosome-binding factor PSRP1, chloroplastic)

Protein biosynthesis > organelle machinery > plastidial ribosome > plastidial ribosome-associated proteins > ribosome biogenesis factor (PAC) (1):
LOC4338694

Protein biosynthesis > organelle machinery > plastidial ribosome > plastidial ribosome-associated proteins > ribosome biogenesis factor (CRASS) (1):
- LOC4338460 (uncharacterized LOC4338460)

Protein biosynthesis > organelle machinery > plastidial ribosome > plastidial ribosome-associated proteins > ribosome biogenesis factor (RsgA) (1):
- LOC4335637 (small ribosomal subunit biogenesis GTPase RsgA 1, mitochondrial)

Protein biosynthesis > organelle machinery > plastidial ribosome > plastidial ribosome-associated proteins > ribosome biogenesis factor (CGL20) (1):
- LOC4329974 (uncharacterized LOC4329974)

Protein biosynthesis > organelle machinery > plastidial ribosome > plastidial ribosome-associated proteins > ribosome biogenesis factor (RBF1) (1):
LOC4340049

Protein biosynthesis > organelle machinery > plastidial ribosome > plastidial ribosome-associated proteins > ribosome biogenesis GTPase (RgbA) (1):
- LOC4338877 (DAR GTPase 3, chloroplastic)

Identifier: 17.7.2.3
Parent bin: Protein biosynthesis > organelle machinery > plastidial ribosome
Child terms with annotated genes: Protein biosynthesis > organelle machinery > plastidial ribosome > plastidial ribosome-associated proteins > hibernation-promoting factor (PSRP1) (1); Protein biosynthesis > organelle machinery > plastidial ribosome > plastidial ribosome-associated proteins > ribosome biogenesis factor (PAC) (1); Protein biosynthesis > organelle machinery > plastidial ribosome > plastidial ribosome-associated proteins > ribosome biogenesis factor (CRASS) (1); Protein biosynthesis > organelle machinery > plastidial ribosome > plastidial ribosome-associated proteins > ribosome biogenesis factor (RsgA) (1); Protein biosynthesis > organelle machinery > plastidial ribosome > plastidial ribosome-associated proteins > ribosome biogenesis factor (CGL20) (1); Protein biosynthesis > organelle machinery > plastidial ribosome > plastidial ribosome-associated proteins > ribosome biogenesis factor (RBF1) (1); Protein biosynthesis > organelle machinery > plastidial ribosome > plastidial ribosome-associated proteins > ribosome biogenesis GTPase (RgbA) (1)
